MapMan bin: Multi-process regulation > Rop-GTPase regulatory system
Species: Selaginella moellendorffii
Database: MapMan bin assignment (PLAZA 5.0)
Identifier: 27.4
Parent bin: Multi-process regulation
Child terms with annotated genes: Multi-process regulation > Rop-GTPase regulatory system > small GTPase (ROP) (2); Multi-process regulation > Rop-GTPase regulatory system > ROP-activating protein (RopGAP) (3); Multi-process regulation > Rop-GTPase regulatory system > RopGEF guanine nucleotide exchange factor activities (6); Multi-process regulation > Rop-GTPase regulatory system > guanine nucleotide dissociation inhibitor (RopGDI) (2); Multi-process regulation > Rop-GTPase regulatory system > ROP GTPase effector activities (2); Multi-process regulation > Rop-GTPase regulatory system > GTPase interactive protein kinase (RBK/RRK) (2)

Multi-process regulation > Rop-GTPase regulatory system > small GTPase (ROP) (2):
SMO236G0019 SMO339G0035

Multi-process regulation > Rop-GTPase regulatory system > ROP-activating protein (RopGAP) (3):
SMO143G0042, SMO174G0110, SMO198G0064

Multi-process regulation > Rop-GTPase regulatory system > RopGEF guanine nucleotide exchange factor activities (6):
SMO011G0025, SMO169G0289, SMO347G0434, SMO117G0270, SMO119G0341, SMO348G0057

Multi-process regulation > Rop-GTPase regulatory system > guanine nucleotide dissociation inhibitor (RopGDI) (2):
- SMO270G0002
- SMO361G0557

Multi-process regulation > Rop-GTPase regulatory system > ROP GTPase effector activities (2):
- SMO270G0028
- SMO347G0532

Multi-process regulation > Rop-GTPase regulatory system > GTPase interactive protein kinase (RBK/RRK) (2):
SMO137G0015, SMO356G0290
